Organism: Brassica rapa
Source: MapMan bin assignment (PLAZA 5.0)

Genes assigned to this bin (1):
- BraA08t32178Z

MapMan bin: Protein homeostasis > protein quality control > smallHsp holdase chaperone activities > class-C-III protein
Identifier: 19.1.8.3
Parent bin: Protein homeostasis > protein quality control > smallHsp holdase chaperone activities
